# RNA processing > RNA modification > N6-threonylcarbamoylation > KEOPS/EKC threonylcarbamoyl-AMP synthase complex > component BUD32

Organism: Lotus japonicus
Source: MapMan bin assignment (PLAZA 5.0)

Genes assigned to this bin (3):
- Lj6g0011383
- Lj2g0018175
- Lj3g0010058

Identifier: 16.5.2.2.2
Parent bin: RNA processing > RNA modification > N6-threonylcarbamoylation > KEOPS/EKC threonylcarbamoyl-AMP synthase complex
